# Secondary metabolism > phenolics > flavonoid biosynthesis > dihydroflavonols > flavanone 3-hydroxylase

Organism: Spirodela polyrhiza
Source: MapMan bin assignment (PLAZA 5.0)

Genes assigned to this bin (1):
- Spipo1G0061600

Identifier: 9.2.2.5.3
Parent bin: Secondary metabolism > phenolics > flavonoid biosynthesis > dihydroflavonols
